Organism: Pedobacter petrophilus. Proteins placed by automatic annotation (unreviewed entries).

Other members. Genes: treZ (GJU39_19335, A0A7K0G4R7)

Pathway: trehalose biosynthesis (glycan biosynthesis) in Pedobacter petrophilus.
